Selenocysteinyl-tRNA(Sec) biosynthesis in Romboutsia hominis

Class: Aminoacyl-tRNA biosynthesis. Proteins placed by automatic annotation (unreviewed entries).

Sub-pathway: selenocysteinyl-tRNA(Sec) from L-seryl-tRNA(Sec) (bacterial route)
Step 1 of 1: L-seryl-tRNA(Sec) selenium transferase (EC 2.9.1.1). Genes: selA (FRIFI_0526, A0A2P2BNX0)
  L-seryl-tRNA(Sec) + selenophosphate + H(+) = L-selenocysteinyl-tRNA(Sec) + phosphate [RHEA:22728]
